Glycolysis in Calidithermus terrae

Class: Carbohydrate degradation. Proteins placed by automatic annotation (unreviewed entries).

Sub-pathway: D-glyceraldehyde 3-phosphate and glycerone phosphate from D-glucose
Step 2 of 4: glucose-6-phosphate isomerase (EC 5.3.1.9). Genes: pgi (Mterra_03262, A0A399E982)
  alpha-D-glucose 6-phosphate = beta-D-fructose 6-phosphate [RHEA:11816]
Step 3 of 4: 6-phosphofructokinase (EC 2.7.1.11). Genes: pfkA_2 (Mterra_02536, A0A399EHT5), pfkA_1 (Mterra_00313, A0A399F6V8)
  beta-D-fructose 6-phosphate + ATP = beta-D-fructose 1,6-bisphosphate + ADP + H(+) [RHEA:16109]

Sub-pathway: D-glyceraldehyde 3-phosphate from glycerone phosphate
Step 1 of 1: triose-phosphate isomerase (EC 5.3.1.1). Genes: tpiA (Mterra_00377, A0A399F789)
  D-glyceraldehyde 3-phosphate = dihydroxyacetone phosphate [RHEA:18585]

Sub-pathway: pyruvate from D-glyceraldehyde 3-phosphate
Step 2 of 5: phosphoglycerate kinase (EC 2.7.2.3). Genes: pgk (Mterra_00374, A0A399F2Q4)
  (2R)-3-phosphoglycerate + ATP = (2R)-3-phospho-glyceroyl phosphate + ADP [RHEA:14801]
Step 3 of 5: phosphoglycerate mutase (2,3-diphosphoglycerate-dependent) (EC 5.4.2.11); phosphoglycerate mutase (2,3-diphosphoglycerate-independent) (EC 5.4.2.12). Genes: apgM (Mterra_02538, A0A399EEJ3)
  (2R)-2-phosphoglycerate = (2R)-3-phosphoglycerate [RHEA:15901]
Step 4 of 5: phosphopyruvate hydratase (EC 4.2.1.11). Genes: eno (Mterra_02556, A0A399EGN0)
  (2R)-2-phosphoglycerate = phosphoenolpyruvate + H2O [RHEA:10164]
Step 5 of 5: pyruvate kinase (EC 2.7.1.40). Genes: pyk (Mterra_02557, A0A399EDK5)
  pyruvate + ATP = phosphoenolpyruvate + ADP + H(+) [RHEA:18157]
